Organism: Draconibacterium sediminis. Proteins placed by automatic annotation (unreviewed entries).

Sub-pathway: 3-deoxy-D-manno-octulosonate from D-ribulose 5-phosphate
Step 2 of 3: 3-deoxy-8-phosphooctulonate synthase (EC 2.5.1.55). Genes: LH29_08650 (A0A0D8JHT8)
  D-arabinose 5-phosphate + phosphoenolpyruvate + H2O = 3-deoxy-alpha-D-manno-2-octulosonate-8-phosphate + phosphate [RHEA:14053]

Pathway: 3-deoxy-D-manno-octulosonate biosynthesis (carbohydrate biosynthesis) in Draconibacterium sediminis.
